MapMan bin: Carbohydrate metabolism > plastidial glycolysis > phosphoglycerate mutase
Species: Brassica rapa
Database: MapMan bin assignment (PLAZA 5.0)
Identifier: 3.12.6
Parent bin: Carbohydrate metabolism > plastidial glycolysis

Genes assigned to this bin (3):
- BraA02t07199Z
- BraA07t31849Z
- BraA07t29216Z
